MapMan bin: Protein homeostasis > ubiquitin-proteasome system > ubiquitin-fold protein conjugation > ubiquitin conjugation (ubiquitylation) > ubiquitin-ligase E3 activities > U-Box E3 ligase activities > group-III ligase
Species: Pisum sativum
Database: MapMan bin assignment (PLAZA 5.0)
Identifier: 19.2.2.1.4.2.2
Parent bin: Protein homeostasis > ubiquitin-proteasome system > ubiquitin-fold protein conjugation > ubiquitin conjugation (ubiquitylation) > ubiquitin-ligase E3 activities > U-Box E3 ligase activities

Genes assigned to this bin (14):
- Psat0s2637g0080
- Psat0s3079g0040
- Psat1g029320
- Psat2g044920
- Psat2g172040
- Psat3g028280
- Psat5g063520
- Psat5g119440
- Psat5g260760
- Psat5g260880
- Psat6g119080
- Psat6g119200
- Psat7g046840
- Psat7g125600
